Pathway: Peptidoglycan biosynthesis - Fundicoccus culcitae
KEGG pathway fct00550
Organism: Fundicoccus culcitae (Prokaryotes > Bacteria > Bacilli > Fundicoccus)
The steps and any description are KEGG's general ones. This genome's genes are matched to them by orthology.
Class: Metabolism > Glycan biosynthesis and metabolism

Reactions
UDP-N-acetyl-alpha-D-glucosamine => UDP-N-acetyl-3-(1-carboxyvinyl)-D-glucosamine. Phosphoenolpyruvate + UDP-N-acetyl-alpha-D-glucosamine <=> UDP-N-acetyl-3-(1-carboxyvinyl)-D-glucosamine + Orthophosphate (R00660, EC 2.5.1.7). Catalysed by UDP-N-acetylglucosamine 1-carboxyvinyltransferase: NRE15_09795, murA (NRE15_14105).
UDP-N-acetyl-3-(1-carboxyvinyl)-D-glucosamine => UDP-N-acetylmuramate. UDP-N-acetylmuramate + NAD+ <=> UDP-N-acetyl-3-(1-carboxyvinyl)-D-glucosamine + NADH + H+ (R03191, EC 1.3.1.98). Catalysed by UDP-N-acetylmuramate dehydrogenase: murB (NRE15_07700).
UDP-N-acetylmuramate => UDP-N-acetylmuramoyl-L-alanine. ATP + UDP-N-acetylmuramate + L-Alanine <=> ADP + Orthophosphate + UDP-N-acetylmuramoyl-L-alanine (R03193, EC 6.3.2.8). Catalysed by UDP-N-acetylmuramate--alanine ligase: murC (NRE15_00385).
UDP-N-acetylmuramoyl-L-alanine => UDP-N-acetylmuramoyl-L-alanyl-D-glutamate. ATP + UDP-N-acetylmuramoyl-L-alanine + D-Glutamate <=> ADP + Orthophosphate + UDP-N-acetylmuramoyl-L-alanyl-D-glutamate (R02783, EC 6.3.2.9). Catalysed by UDP-N-acetylmuramoylalanine--D-glutamate ligase: murD (NRE15_14155).
UDP-N-acetylmuramoyl-L-alanyl-gamma-D-glutamyl-L-lysine + D-Alanyl-D-alanine => UDPMurNAc(oyl-L-Ala-D-gamma-Glu-L-Lys-D-Ala-D-Ala). ATP + UDP-N-acetylmuramoyl-L-alanyl-gamma-D-glutamyl-L-lysine + D-Alanyl-D-alanine <=> ADP + Orthophosphate + UDPMurNAc(oyl-L-Ala-D-gamma-Glu-L-Lys-D-Ala-D-Ala) (R04573, EC 6.3.2.10). Catalysed by UDP-N-acetylmuramoyl-tripeptide--D-alanyl-D-alanine ligase: NRE15_09955.
UDPMurNAc(oyl-L-Ala-D-gamma-Glu-L-Lys-D-Ala-D-Ala) + di-trans,poly-cis-Undecaprenyl phosphate => MurAc(oyl-L-Ala-D-gamma-Glu-L-Lys-D-Ala-D-Ala)-diphospho-undecaprenol. UDPMurNAc(oyl-L-Ala-D-gamma-Glu-L-Lys-D-Ala-D-Ala) + di-trans,poly-cis-Undecaprenyl phosphate <=> UMP + MurAc(oyl-L-Ala-D-gamma-Glu-L-Lys-D-Ala-D-Ala)-diphospho-undecaprenol (R05629, EC 2.7.8.13). Catalysed by phospho-N-acetylmuramoyl-pentapeptide-transferase: mraY (NRE15_14150).
MurAc(oyl-L-Ala-D-gamma-Glu-L-Lys-D-Ala-D-Ala)-diphospho-undecaprenol => Undecaprenyl-diphospho-N-acetylmuramoyl-(N-acetylglucosamine)-L-alanyl-gamma-D-glutamyl-L-lysyl-D-alanyl-D-alanine. MurAc(oyl-L-Ala-D-gamma-Glu-L-Lys-D-Ala-D-Ala)-diphospho-undecaprenol + UDP-N-acetyl-alpha-D-glucosamine <=> Undecaprenyl-diphospho-N-acetylmuramoyl-(N-acetylglucosamine)-L-alanyl-gamma-D-glutamyl-L-lysyl-D-alanyl-D-alanine + UDP (R05662, EC 2.4.1.227). Catalysed by UDP-N-acetylglucosamine--N-acetylmuramyl-(pentapeptide) pyrophosphoryl-undecaprenol N-acetylglucosamine transferase: murG (NRE15_14160).
Undecaprenyl-diphospho-N-acetylmuramoyl-(N-acetylglucosamine)-L-alanyl-gamma-D-glutamyl-L-lysyl-D-alanyl-D-alanine => Undecaprenyl-diphospho-N-acetylmuramoyl-(N-acetylglucosamine)-L-alanyl-D-isoglutaminyl-L-lysyl-D-alanyl-D-alanine. ATP + Undecaprenyl-diphospho-N-acetylmuramoyl-(N-acetylglucosamine)-L-alanyl-gamma-D-glutamyl-L-lysyl-D-alanyl-D-alanine + Ammonia <=> ADP + Orthophosphate + Undecaprenyl-diphospho-N-acetylmuramoyl-(N-acetylglucosamine)-L-alanyl-D-isoglutaminyl-L-lysyl-D-alanyl-D-alanine (R05030, EC 6.3.5.13). Catalysed by lipid II isoglutaminyl synthase (glutamine-hydrolysing): NRE15_13990; lipid II isoglutaminyl synthase (glutamine-hydrolysing): NRE15_13995.
UDP-N-acetylmuramoyl-L-alanyl-D-glutamate => UDP-N-acetylmuramoyl-L-alanyl-gamma-D-glutamyl-meso-2,6-diaminopimelate. ATP + UDP-N-acetylmuramoyl-L-alanyl-D-glutamate + meso-2,6-Diaminoheptanedioate <=> ADP + Orthophosphate + UDP-N-acetylmuramoyl-L-alanyl-gamma-D-glutamyl-meso-2,6-diaminopimelate (R02788, EC 6.3.2.13). Catalysed by UDP-N-acetylmuramoyl-L-alanyl-D-glutamate--2,6-diaminopimelate ligase: NRE15_14145.
UDP-N-acetylmuramoyl-L-alanyl-gamma-D-glutamyl-meso-2,6-diaminopimelate + D-Alanyl-D-alanine => UDP-N-acetylmuramoyl-L-alanyl-D-glutamyl-6-carboxy-L-lysyl-D-alanyl-D-alanine. ATP + UDP-N-acetylmuramoyl-L-alanyl-gamma-D-glutamyl-meso-2,6-diaminopimelate + D-Alanyl-D-alanine <=> ADP + Orthophosphate + UDP-N-acetylmuramoyl-L-alanyl-D-glutamyl-6-carboxy-L-lysyl-D-alanyl-D-alanine (R04617, EC 6.3.2.10). Catalysed by UDP-N-acetylmuramoyl-tripeptide--D-alanyl-D-alanine ligase: NRE15_09955.
UDP-N-acetylmuramoyl-L-alanyl-D-glutamyl-6-carboxy-L-lysyl-D-alanyl-D-alanine + di-trans,poly-cis-Undecaprenyl phosphate => Undecaprenyl-diphospho-N-acetylmuramoyl-L-alanyl-D-glutamyl-meso-2,6-diaminopimeloyl-D-alanyl-D-alanine. UDP-N-acetylmuramoyl-L-alanyl-D-glutamyl-6-carboxy-L-lysyl-D-alanyl-D-alanine + di-trans,poly-cis-Undecaprenyl phosphate <=> UMP + Undecaprenyl-diphospho-N-acetylmuramoyl-L-alanyl-D-glutamyl-meso-2,6-diaminopimeloyl-D-alanyl-D-alanine (R05630, EC 2.7.8.13). Catalysed by phospho-N-acetylmuramoyl-pentapeptide-transferase: mraY.
Undecaprenyl-diphospho-N-acetylmuramoyl-L-alanyl-D-glutamyl-meso-2,6-diaminopimeloyl-D-alanyl-D-alanine => Undecaprenyl-diphospho-N-acetylmuramoyl-(N-acetylglucosamine)-L-alanyl-D-glutamyl-meso-2,6-diaminopimeloyl-D-alanyl-D-alanine. Undecaprenyl-diphospho-N-acetylmuramoyl-L-alanyl-D-glutamyl-meso-2,6-diaminopimeloyl-D-alanyl-D-alanine + UDP-N-acetyl-alpha-D-glucosamine <=> Undecaprenyl-diphospho-N-acetylmuramoyl-(N-acetylglucosamine)-L-alanyl-D-glutamyl-meso-2,6-diaminopimeloyl-D-alanyl-D-alanine + UDP (R05032, EC 2.4.1.227). Catalysed by UDP-N-acetylglucosamine--N-acetylmuramyl-(pentapeptide) pyrophosphoryl-undecaprenol N-acetylglucosamine transferase: murG.
UDP-N-acetyl-3-(1-carboxyvinyl)-D-glucosamine => UDP-N-acetylmuramate. UDP-N-acetylmuramate + NADP+ <=> UDP-N-acetyl-3-(1-carboxyvinyl)-D-glucosamine + NADPH + H+ (R03192, EC 1.3.1.98). Catalysed by UDP-N-acetylmuramate dehydrogenase: murB.
D-Alanine <=> D-Alanyl-D-alanine. ATP + 2 D-Alanine <=> ADP + Orthophosphate + D-Alanyl-D-alanine (R01150, EC 6.3.2.4). Catalysed by D-alanine-D-alanine ligase: NRE15_09950.
trans,trans-Farnesyl diphosphate => di-trans,poly-cis-Undecaprenyl diphosphate. trans,trans-Farnesyl diphosphate + 8 Isopentenyl diphosphate <=> di-trans,poly-cis-Undecaprenyl diphosphate + 8 Diphosphate (R06447, EC 2.5.1.31). Catalysed by undecaprenyl diphosphate synthase: NRE15_03020.
di-trans,poly-cis-Undecaprenyl diphosphate => di-trans,poly-cis-Undecaprenyl phosphate. di-trans,poly-cis-Undecaprenyl diphosphate + H2O <=> di-trans,poly-cis-Undecaprenyl phosphate + Orthophosphate (R05627, EC 3.6.1.27). Catalysed by undecaprenyl-diphosphatase: NRE15_13960.

Other genes on the map
NRE15_02445: PBP1A family penicillin-binding protein [K05366; EC 2.4.99.28, 3.4.16.4]
NRE15_13790: PBP1A family penicillin-binding protein [K12555; EC 2.4.99.28, 3.4.16.4]
NRE15_01040: FtsW/RodA/SpoVE family cell cycle protein [K03588; EC 2.4.99.28]
NRE15_14465: rod shape-determining protein RodA [K05837; EC 2.4.99.28]
NRE15_14140: penicillin-binding protein 2 [K08724]
NRE15_02740: penicillin-binding protein 2 [K21465]
NRE15_00430: serine hydrolase [K07258; EC 3.4.16.4]
NRE15_09265: D-alanyl-D-alanine carboxypeptidase [K07258; EC 3.4.16.4]
NRE15_05525: M15 family metallopeptidase [K07260; EC 3.4.17.14]
NRE15_06770: M15 family metallopeptidase [K07260; EC 3.4.17.14]
NRE15_08920: M15 family metallopeptidase [K07260; EC 3.4.17.14]
NRE15_01325: penicillin-binding protein [K03693]
